Ergosterol biosynthesis in Candida dubliniensis CD36

Class: Steroid metabolism. Proteins placed by automatic annotation (unreviewed entries).

Sub-pathway: ergosterol from zymosterol
Step 1 of 5: sterol 24-C-methyltransferase (EC 2.1.1.41). Genes: ERG6 (Cd36_82130, B9WDI5)
  zymosterol + S-adenosyl-L-methionine = fecosterol + S-adenosyl-L-homocysteine + H(+) [RHEA:21128]

Not placed at a step:
Other members. Genes: Cd36_00750 (B9W6N1)
